MapMan bin: Photosynthesis > photorespiration > glycine decarboxylase complex > glycine dehydrogenase component P-protein
Species: Amborella trichopoda
Database: MapMan bin assignment (PLAZA 5.0)
Identifier: 1.3.4.1
Parent bin: Photosynthesis > photorespiration > glycine decarboxylase complex

Genes assigned to this bin (1):
- ATR0749G006
